Carotenoid biosynthesis - Sesamum indicum (sesame)
KEGG pathway sind00906
Organism: Sesamum indicum (sesame) (Eukaryotes > Plants > Eudicots > Sesame family)
Projected from a reference pathway through KEGG orthologs, so not all of it need apply to this organism.
Class: Metabolism > Metabolism of terpenoids and polyketides

Lycopene biosynthesis, geranylgeranyl-PP => lycopene (module M00097, complete in this genome)
1. Geranylgeranyl diphosphate => Prephytoene diphosphate. 2 Geranylgeranyl diphosphate <=> Diphosphate + Prephytoene diphosphate (R02065, EC 2.5.1.32). Catalysed by 15-cis-phytoene synthase: PSY (105175975), 105170255.
2. Prephytoene diphosphate => 15-cis-Phytoene. Prephytoene diphosphate <=> Diphosphate + 15-cis-Phytoene (R04218, EC 2.5.1.32). Catalysed by 15-cis-phytoene synthase: PSY, 105170255.
3. 15-cis-Phytoene => 15,9'-dicis-Phytofluene. 15-cis-Phytoene + Plastoquinone <=> 15,9'-dicis-Phytofluene + Plastoquinol (R09653, EC 1.3.5.5). Catalysed by 15-cis-phytoene desaturase: 105157894, 105174760.
4. 15,9'-dicis-Phytofluene => 9,15,9'-tricis-zeta-Carotene. 15,9'-dicis-Phytofluene + Plastoquinone <=> 9,15,9'-tricis-zeta-Carotene + Plastoquinol (R09654, EC 1.3.5.5). Catalysed by 15-cis-phytoene desaturase: 105157894, 105174760.
5. 9,15,9'-tricis-zeta-Carotene <=> 9,9'-dicis-zeta-Carotene (R09655, EC 5.2.1.12). Catalysed by zeta-carotene isomerase: Z-ISO (105158676).
6. 9,9'-dicis-zeta-Carotene => 7,9,9'-tricis-Neurosporene. 9,9'-dicis-zeta-Carotene + Quinone <=> 7,9,9'-tricis-Neurosporene + Hydroquinone (R09656, EC 1.3.5.6). Catalysed by zeta-carotene desaturase: ZDS (105162430), 105172259.
7. 7,9,9'-tricis-Neurosporene => 7,9,7',9'-tetracis-Lycopene. 7,9,9'-tricis-Neurosporene + Quinone <=> 7,9,7',9'-tetracis-Lycopene + Hydroquinone (R09658, EC 1.3.5.6). Catalysed by zeta-carotene desaturase: ZDS, 105172259.
8. 7,9,7',9'-tetracis-Lycopene <=> Lycopene (R07512, EC 5.2.1.13). Catalysed by prolycopene isomerase: CRTISO (105161700).
9. From the product of step 2: 15-cis-Phytoene => all-trans-Phytofluene. Reaction R09692. No gene is listed for this step.
10. all-trans-Phytofluene => all-trans-zeta-Carotene. all-trans-Phytofluene + Acceptor <=> all-trans-zeta-Carotene + Reduced acceptor (R04787, EC 1.3.5.5). Catalysed by 15-cis-phytoene desaturase: 105157894, 105174760.
11. all-trans-zeta-Carotene => all-trans-Neurosporene. all-trans-zeta-Carotene + Reduced acceptor + Oxygen <=> all-trans-Neurosporene + 2 H2O + Acceptor (R04798, EC 1.3.5.6). Catalysed by zeta-carotene desaturase: ZDS, 105172259.
12. all-trans-Neurosporene => Lycopene. all-trans-Neurosporene + Reduced acceptor + Oxygen <=> Lycopene + Acceptor + 2 H2O (R04800, EC 1.3.5.6). Catalysed by zeta-carotene desaturase: ZDS, 105172259.

Abscisic acid biosynthesis, plants, 9'-cis-neoxanthin/9-cis-violaxanthin => abscisic acid (module M00372, complete in this genome)
1. 9'-cis-Neoxanthin => Xanthoxin. 9'-cis-Neoxanthin + Oxygen <=> Xanthoxin + C25-Allenic-apo-aldehyde (R06952, EC 1.13.11.51). Catalysed by 9-cis-epoxycarotenoid dioxygenase: 105156900, 105155486, 105155487, 105155499, 105161870, 105165104, 105176883, NCED2 (105175729), NCED3 (105165510), 105172767.
2. New starting compound: 9-cis-Violaxanthin => Xanthoxin. 9-cis-Violaxanthin + Oxygen <=> Xanthoxin + C25-Epoxy-apo-aldehyde (R06953, EC 1.13.11.51). Catalysed by 9-cis-epoxycarotenoid dioxygenase: 105156900, 105155486, 105155487, 105155499, 105161870, 105165104, 105176883, NCED2, NCED3, 105172767.
3. Xanthoxin => Abscisic aldehyde. Xanthoxin + NAD+ <=> Abscisic aldehyde + NADH + H+ (R06954, EC 1.1.1.288). Catalysed by xanthoxin dehydrogenase: ABA2 (105172159).
4. Abscisic aldehyde => Abscisate. Abscisic aldehyde + H2O + Oxygen <=> Abscisate + Hydrogen peroxide (R06957, EC 1.2.3.14). Catalysed by abscisic-aldehyde oxidase: 105163763, 105170960.

Lutein biosynthesis, plants, lycopene => lutein (module M01040, complete in this genome)
1. Lycopene <=> delta-Carotene (R06963, EC 5.5.1.18). Catalysed by lycopene epsilon-cyclase: LUT2 (105161879).
2. delta-Carotene <=> alpha-Carotene (R06962, EC 5.5.1.19). Catalysed by lycopene beta-cyclase: LYC (105159883).
3. alpha-Carotene => Zeinoxanthin. alpha-Carotene + 2 Reduced ferredoxin + H+ + Oxygen <=> Zeinoxanthin + 2 Oxidized ferredoxin + H2O (R07530, EC 1.14.15.24, 1.14.-.-). Catalysed by beta-carotene 3-hydroxylase: 105160437, 105166704; beta-ring hydroxylase: CYP97A3 (105161176).
4. Zeinoxanthin => Lutein. Zeinoxanthin + [Reduced NADPH---hemoprotein reductase] + Oxygen <=> Lutein + [Oxidized NADPH---hemoprotein reductase] + H2O (R07531, EC 1.14.14.158). Catalysed by carotenoid epsilon hydroxylase: LUT1 (105174233).

Xanthophyll cycle (module M01046, complete in this genome)
1. Violaxanthin => Antheraxanthin. Violaxanthin + Ascorbate <=> Antheraxanthin + Dehydroascorbate + H2O (R07178, EC 1.23.5.1). Catalysed by violaxanthin de-epoxidase: NPQ1 (105161169).
2. Antheraxanthin => Zeaxanthin. Antheraxanthin + Ascorbate <=> Zeaxanthin + Dehydroascorbate + H2O (R07179, EC 1.23.5.1). Catalysed by violaxanthin de-epoxidase: NPQ1.
3. Zeaxanthin => Antheraxanthin. Zeaxanthin + 2 Reduced ferredoxin + 2 H+ + Oxygen <=> Antheraxanthin + 2 Oxidized ferredoxin + H2O (R06946, EC 1.14.15.21). Catalysed by zeaxanthin epoxidase: 105168657, 105168669, 105161901, ABA1 (105177618).
4. Antheraxanthin => Violaxanthin. Antheraxanthin + 2 Reduced ferredoxin + 2 H+ + Oxygen <=> Violaxanthin + 2 Oxidized ferredoxin + H2O (R06947, EC 1.14.15.21). Catalysed by zeaxanthin epoxidase: 105168657, 105168669, 105161901, ABA1.

Zeaxanthin biosynthesis, lycopene => beta-carotene => zeaxanthin (module M01045, complete in this genome)
1. Lycopene <=> gamma-Carotene (R05341, EC 5.5.1.19). Catalysed by lycopene beta-cyclase: LYC.
2. gamma-Carotene <=> beta-Carotene (R03824, EC 5.5.1.19). Catalysed by lycopene beta-cyclase: LYC.
3. beta-Carotene => beta-Cryptoxanthin. beta-Carotene + 2 Reduced ferredoxin + H+ + Oxygen <=> beta-Cryptoxanthin + 2 Oxidized ferredoxin + H2O (R07558, EC 1.14.15.24, 1.14.-.-). Catalysed by beta-carotene 3-hydroxylase: 105160437, 105166704; beta-ring hydroxylase: CYP97A3.
4. beta-Cryptoxanthin => Zeaxanthin. beta-Cryptoxanthin + 2 Reduced ferredoxin + H+ + Oxygen <=> Zeaxanthin + 2 Oxidized ferredoxin + H2O (R07559, EC 1.14.15.24, 1.14.-.-). Catalysed by beta-carotene 3-hydroxylase: 105160437, 105166704; beta-ring hydroxylase: CYP97A3.

Further reactions
* Canthaxanthin => Phoenicoxanthin. Canthaxanthin + 2 Reduced ferredoxin + H+ + Oxygen <=> Phoenicoxanthin + 2 Oxidized ferredoxin + H2O (R07568, EC 1.14.15.24). Catalysed by beta-carotene 3-hydroxylase: 105160437, 105166704.
* Phoenicoxanthin => Astaxanthin. Phoenicoxanthin + 2 Reduced ferredoxin + H+ + Oxygen <=> Astaxanthin + 2 Oxidized ferredoxin + H2O (R07572, EC 1.14.15.24). Catalysed by beta-carotene 3-hydroxylase: 105160437, 105166704.
* Prephytoene diphosphate => 15-cis-Phytoene. Prephytoene diphosphate <=> all-trans-Phytoene + Diphosphate (R07270, EC 2.5.1.32). Catalysed by 15-cis-phytoene synthase: PSY, 105170255.
* 15-cis-Phytoene => all-trans-Phytofluene. all-trans-Phytoene + Acceptor <=> all-trans-Phytofluene + Reduced acceptor (R04786, EC 1.3.5.5). Catalysed by 15-cis-phytoene desaturase: 105157894, 105174760.
* all-trans-Neurosporene <=> beta-Zeacarotene (R04801, EC 5.5.1.19). Catalysed by lycopene beta-cyclase: LYC.
* beta-Zeacarotene <=> 7,8-Dihydro-beta-carotene (R07856, EC 5.5.1.19). Catalysed by lycopene beta-cyclase: LYC.
* Abscisate => 8'-Hydroxyabscisate. Abscisate + [Reduced NADPH---hemoprotein reductase] + Oxygen <=> 8'-Hydroxyabscisate + [Oxidized NADPH---hemoprotein reductase] + H2O (R07202, EC 1.14.14.137). Catalysed by (+)-abscisic acid 8'-hydroxylase: 105159170, CYP707A1 (105157462), 105165006, 105166246, CYP707A4 (105169543), CYP707A2 (105170431).
* delta-Carotene <=> epsilon-Carotene (R07840, EC 5.5.1.18). Catalysed by lycopene epsilon-cyclase: LUT2.
* alpha-Carotene => alpha-Cryptoxanthin. alpha-Carotene + [Reduced NADPH---hemoprotein reductase] + Oxygen <=> alpha-Cryptoxanthin + [Oxidized NADPH---hemoprotein reductase] + H2O (R07850, EC 1.14.14.158). Catalysed by carotenoid epsilon hydroxylase: LUT1.
* alpha-Cryptoxanthin => Lutein. alpha-Cryptoxanthin + 2 Reduced ferredoxin + H+ + Oxygen <=> Lutein + 2 Oxidized ferredoxin + H2O (R07851, EC 1.14.15.24). Catalysed by beta-carotene 3-hydroxylase: 105160437, 105166704.
* beta-Carotene <=> 9-cis-beta-Carotene (R10282, EC 5.2.1.14). Catalysed by beta-carotene isomerase: D27 (105163321).
* 9-cis-beta-Carotene => 9-cis-10'-Apo-beta-carotenal. 9-cis-beta-Carotene + Oxygen <=> 9-cis-10'-Apo-beta-carotenal + beta-Ionone (R10557, EC 1.13.11.68). Catalysed by 9-cis-beta-carotene 9',10'-cleaving dioxygenase: CCD7 (105174164).
* 9-cis-10'-Apo-beta-carotenal => Carlactone. 9-cis-10'-Apo-beta-carotenal + 2 Oxygen <=> Carlactone + (2E,4E,6E)-7-Hydroxy-4-methylhepta-2,4,6-trienal (R10558, EC 1.13.11.69). Catalysed by carlactone synthase / all-trans-10'-apo-beta-carotenal 13,14-cleaving dioxygenase: 105156117, 105165056.
* Echinenone => 3'-Hydroxyechinenone. Echinenone + 2 Reduced ferredoxin + H+ + Oxygen <=> 3'-Hydroxyechinenone + 2 Oxidized ferredoxin + H2O (R07561, EC 1.14.15.24). Catalysed by beta-carotene 3-hydroxylase: 105160437, 105166704.
* 3'-Hydroxyechinenone => Adonixanthin. 3'-Hydroxyechinenone + 2 Reduced ferredoxin + H+ + Oxygen <=> Adonixanthin + 2 Oxidized ferredoxin + H2O (R07569, EC 1.14.15.24). Catalysed by beta-carotene 3-hydroxylase: 105160437, 105166704.
* Echinenone => 3-Hydroxyechinenone. Echinenone + 2 Reduced ferredoxin + H+ + Oxygen <=> 3-Hydroxyechinenone + 2 Oxidized ferredoxin + H2O (R07562, EC 1.14.15.24). Catalysed by beta-carotene 3-hydroxylase: 105160437, 105166704.
* 3-Hydroxyechinenone => Adonixanthin. 3-Hydroxyechinenone + 2 Reduced ferredoxin + H+ + Oxygen <=> Adonixanthin + 2 Oxidized ferredoxin + H2O (R07570, EC 1.14.15.24). Catalysed by beta-carotene 3-hydroxylase: 105160437, 105166704.
* Violaxanthin <=> Capsorubin (R07320, EC 5.3.99.8). Catalysed by capsanthin/capsorubin synthase: 105170035.
* Antheraxanthin <=> Capsanthin (R07321, EC 5.3.99.8). Catalysed by capsanthin/capsorubin synthase: 105170035.

Modules complete in this genome
* Abscisic acid biosynthesis, plants, 9'-cis-neoxanthin/9-cis-violaxanthin => abscisic acid (M00372)
* Lycopene biosynthesis, geranylgeranyl-PP => lycopene (M00097)
* Lutein biosynthesis, plants, lycopene => lutein (M01040)
* Xanthophyll cycle (M01046)
* Zeaxanthin biosynthesis, lycopene => beta-carotene => zeaxanthin (M01045)
